Organism: Solanum tuberosum
Source: MapMan bin assignment (Mercator4 v7, UniTato)

FIT transcriptional regulator activity (2):
Soltu.DM.06G009320, Soltu.DM.09G019300

10 (1):
Soltu.DM.01G050710

POPEYE transcriptional regulator activity (2):
Soltu.DM.01G046670, Soltu.DM.03G030430

7 (5):
Soltu.DM.02G019530 Soltu.DM.07G018070 Soltu.DM.07G025430 Soltu.DM.09G026470 Soltu.DM.10G001700

9 (1):
Soltu.DM.04G035810

5 (3):
Soltu.DM.02G018160, Soltu.DM.12G028330, Soltu.DM.07G019300

1 (4):
Soltu.DM.03G027260, Soltu.DM.03G033730, Soltu.DM.05G003350, Soltu.DM.06G026250

Apoplastic (9):
Soltu.DM.02G007320 Soltu.DM.02G007390 Soltu.DM.05G017910 Soltu.DM.07G016110 Soltu.DM.07G016120 Soltu.DM.07G016130 Soltu.DM.09G016740 Soltu.DM.09G030690 Soltu.DM.11G000500

Chloroplast (6):
Soltu.DM.11G022630, Soltu.DM.04G026310, Soltu.DM.01G023760, Soltu.DM.01G040360, Soltu.DM.01G046990, Soltu.DM.02G010910

13 (6):
Soltu.DM.04G003430, Soltu.DM.02G028050, Soltu.DM.04G033010, Soltu.DM.04G033000, Soltu.DM.01G032590, Soltu.DM.02G034340

2 (1):
Soltu.DM.03G030970

11 (1):
Soltu.DM.06G032590

Regulatory protein *(TMN11) (5):
Soltu.DM.06G019580 Soltu.DM.07G002370 Soltu.DM.07G002400 Soltu.DM.07G022350 Soltu.DM.12G027770

6 (3):
Soltu.DM.09G009070, Soltu.DM.05G022490, Soltu.DM.06G010190

MapMan bin: Nutrient uptake > iron uptake > iron homeostasis
Identifier: 25.4.4
Parent bin: Nutrient uptake > iron uptake
Child terms with annotated genes: Nutrient uptake > iron uptake > iron homeostasis > FIT transcriptional regulator activity (2); 25 > 4 > 4 > 10 (1); Nutrient uptake > iron uptake > iron homeostasis > POPEYE transcriptional regulator activity (2); 25 > 4 > 4 > 7 (5); 25 > 4 > 4 > 9 (1); 25 > 4 > 4 > 5 (3); 25 > 4 > 4 > 1 (4); Nutrient uptake > iron uptake > iron homeostasis > apoplastic iron homeostasis (9); Nutrient uptake > iron uptake > iron homeostasis > chloroplast iron homeostasis (6); 25 > 4 > 4 > 13 (6); 25 > 4 > 4 > 2 (1); 25 > 4 > 4 > 11 (1); Nutrient uptake > iron uptake > iron homeostasis > regulatory protein *(TMN11) (5); 25 > 4 > 4 > 6 (3)
